AGORA2 Faecalibacterium prausnitzii ERR1022279: Fatty acid oxidation
Organism: Faecalibacterium prausnitzii ERR1022279
8 reactions and 4 genes.

1. acetyl-CoA C-acyltransferase (butanoyl-CoA) (r), EC 2.3.1.16
   Acetyl-CoA + Butanoyl-CoA <=> 3-Oxohexanoyl-CoA + Coenzyme A  (cytosol)
   Genes: ERR1022279.contigs.RAST.CDS.2620 or ERR1022279.contigs.RAST.CDS.2620

2. acetyl-CoA C-acyltransferase (hexanoyl-CoA) (r), EC 2.3.1.16
   Acetyl-CoA + Hexanoyl-CoA (n-C6:0CoA) <=> 3-Oxooctanoyl-CoA + Coenzyme A  (cytosol)
   Genes: ERR1022279.contigs.RAST.CDS.2620

3. acetyl-CoA C-acyltransferase (octanoyl-CoA) (r), EC 2.3.1.16
   Acetyl-CoA + Octanoyl-CoA (n-C8:0CoA) <=> 3-Oxodecanoyl-CoA + Coenzyme A  (cytosol)
   Genes: ERR1022279.contigs.RAST.CDS.2620

4. acetyl-CoA C-acyltransferase (decanoyl-CoA) (r), EC 2.3.1.16
   Acetyl-CoA + Decanoyl-CoA (n-C10:0CoA) <=> 3-Oxododecanoyl-CoA + Coenzyme A  (cytosol)
   Genes: ERR1022279.contigs.RAST.CDS.2620

5. acetyl-CoA C-acyltransferase (dodecanoyl-CoA) (r), EC 2.3.1.16
   Acetyl-CoA + Dodecanoyl-CoA (n-C12:0CoA) <=> 3-Oxotetradecanoyl-CoA + Coenzyme A  (cytosol)
   Genes: ERR1022279.contigs.RAST.CDS.2620

6. acetyl-CoA C-acyltransferase (tetradecanoyl-CoA) (r), EC 2.3.1.16
   Acetyl-CoA + Tetradecanoyl-CoA (n-C14:0CoA) <=> 3-oxopalmitoyl-CoA(4-) + Coenzyme A  (cytosol)
   Genes: ERR1022279.contigs.RAST.CDS.2620

7. Acetyl Coenzyme A Acp Transacylase, EC 2.3.1.38
   acyl carrier protein + Acetyl-CoA <=> Acetyl-ACP + Coenzyme A  (cytosol)
   Genes: ERR1022279.contigs.RAST.CDS.1583 and ERR1022279.contigs.RAST.CDS.1588

8. Malonyl Coenzyme A-Acp Transacylase, EC 2.3.1.85
   acyl carrier protein + Malonyl-CoA <=> Coenzyme A + Malonyl-[acyl-carrier protein]  (cytosol)
   Genes: ERR1022279.contigs.RAST.CDS.1586